(S)-allantoin degradation in Aspergillus coremiiformis

Class: Nitrogen metabolism. Proteins placed by automatic annotation (unreviewed entries).

Sub-pathway: allantoate from (S)-allantoin
Step 1 of 1: allantoinase (EC 3.5.2.5). Genes: BDV28DRAFT_126868 (A0A5N6ZGF3)
  (S)-allantoin + H2O = allantoate + H(+) [RHEA:17029]
